[NiFe] hydrogenase maturation in Parabacteroides gordonii MS-1 = DSM 23371

Class: Protein modification. Proteins placed by automatic annotation (unreviewed entries).

Member. Genes: HMPREF1536_04878 (A0A0F5ISD9)
  C-terminal L-cysteinyl-[HypE protein] + carbamoyl phosphate + ATP + H2O = C-terminal S-carboxamide-L-cysteinyl-[HypE protein] + AMP + phosphate + diphosphate + H(+) [RHEA:55636]
